Organism: Oryza meridionalis
Source: OmeridionalisCyc enzyme list, placed on PMN pathways by enzyme name (computationally predicted pathway/genome database)

Steps:
1. L-alanine + 2-oxoglutarate <=> pyruvate + L-glutamate (EC 2.6.1.2)
   no enzyme is linked to this step in the database
2. L-glutamate + H2O + NAD+ => 2-oxoglutarate + ammonium + NADH + H+ (EC 1.4.1.2)
   enzyme: NAD-dependent glutamate dehydrogenase, encoded by OMERI03G34380
3. pyruvate + NADH + H+ <=> (R)-lactate + NAD+ (EC 1.1.1.28)
   no enzyme is linked to this step in the database
   follows step 1

Genes (1): OMERI03G34380

This is the pathway L-alanine degradation II (to D-lactate)

Identifier: ALACAT2-PWY
Pathway class: L-alanine Degradation
Evidence in the reference record: computational

Summary (from the reference record of this pathway):
Summary from MetaCyc: Some anaerobic bacteria can ferment amino acids. [Clostridium] propionicum can ferment L-alanine as shown in this pathway and the associated pathway link. The amino group of L-alanine is transferred to 2-oxoglutarate, resulting in the formation of pyruvate and L-glutamate. 2-oxoglutarate is regenerated by NAD-dependent glutamate dehydrogenase, producing ammonia. pyruvate is reduced to (R)-lactate ((R)-lactate), which is subsequently reduced to propanoate. Pyruvate can also be oxidized to acetate and CO2 [PMID 6586495, 12603323, 11784332]. For information about the full pathway, see L-alanine fermentation to propanoate and acetate.
